Organism: Thamnophis sirtalis. Proteins placed by automatic annotation (unreviewed entries).

Member: gamma-glutamyltransferase (EC 2.3.2.2); glutathione gamma-glutamate hydrolase (EC 3.4.19.13). Genes: GGT7 (A0A6I9XVI9)
  an N-terminal (5-L-glutamyl)-[peptide] + an alpha-amino acid = 5-L-glutamyl amino acid + an N-terminal L-alpha-aminoacyl-[peptide] [RHEA:23904]
  an S-substituted glutathione + H2O = an S-substituted L-cysteinylglycine + L-glutamate [RHEA:59468]
  glutathione + H2O = L-cysteinylglycine + L-glutamate [RHEA:28807]
Member: glutathione gamma-glutamate hydrolase (EC 3.4.19.13); gamma-glutamyltransferase (EC 2.3.2.2). Genes: LOC106551288 (A0A6I9YM09)
  glutathione + H2O = L-cysteinylglycine + L-glutamate [RHEA:28807]
  an S-substituted glutathione + H2O = an S-substituted L-cysteinylglycine + L-glutamate [RHEA:59468]
  an N-terminal (5-L-glutamyl)-[peptide] + an alpha-amino acid = 5-L-glutamyl amino acid + an N-terminal L-alpha-aminoacyl-[peptide] [RHEA:23904]
Other members. Genes: GGT5 (A0A6I9YM05)

Pathway: glutathione metabolism (sulfur metabolism) in Thamnophis sirtalis.
